Ergosterol biosynthesis in Boletus reticuloceps

Class: Steroid metabolism. Proteins placed by automatic annotation (unreviewed entries).

Other members. Genes: JVT61DRAFT_15285 (A0A8I3ABL1)
